# Zpz_sc00888.1.g00090.1.sm.mk targets (part 5 of 8)

Organism: Zoysia pacifica
Source: PlantRegMap
Method: promoter motif matches that lie in conserved elements or pass the FunTFBS conservation filter

Targets with a motif in a conserved element, continued:
Zpz_sc01479.1.g00020.1.sm.mk Zpz_sc00097.1.g00160.1.sm.mkhc Zpz_sc00015.1.g00550.1.am.mk Zpz_sc03249.1.g00050.1.sm.mk Zpz_sc03229.1.g00090.1.sm.mk Zpz_sc01336.1.g00100.1.am.mk Zpz_sc01823.1.g00040.1.sm.mkhc Zpz_sc01373.1.g00200.1.sm.mkhc Zpz_sc00717.1.g00250.1.sm.mk Zpz_sc00027.1.g00060.1.sm.mkhc Zpz_sc00361.1.g00350.1.sm.mkhc Zpz_sc00134.1.g00330.1.am.mkhc Zpz_sc00146.1.g00100.1.am.mk Zpz_sc00033.1.g00480.1.am.mk Zpz_sc00004.1.g01480.1.sm.mkhc Zpz_sc01460.1.g00090.1.am.mkhc Zpz_sc01425.1.g00140.1.sm.mk Zpz_sc00119.1.g00540.1.sm.mk Zpz_sc02834.1.g00060.1.sm.mk Zpz_sc00192.1.g00360.1.sm.mkhc Zpz_sc00476.1.g00230.1.sm.mkhc Zpz_sc00838.1.g00120.1.am.mk Zpz_sc00007.1.g01120.1.am.mk Zpz_sc00013.1.g00280.1.sm.mkhc Zpz_sc00092.1.g00030.1.am.mk
Zpz_sc04352.1.g00010.1.sm.mkhc Zpz_sc04278.1.g00050.1.sm.mk Zpz_sc03283.1.g00020.1.sm.mkhc Zpz_sc00623.1.g00150.1.am.mk Zpz_sc00298.1.g00440.1.am.mk Zpz_sc01866.1.g00130.1.sm.mkhc Zpz_sc04118.1.g00040.1.am.mk Zpz_sc03023.1.g00030.1.am.mk Zpz_sc00554.1.g00100.1.am.mk Zpz_sc00048.1.g00310.1.sm.mkhc Zpz_sc00746.1.g00130.1.sm.mkhc Zpz_sc00308.1.g00070.1.am.mk Zpz_sc00732.1.g00110.1.sm.mkhc Zpz_sc03153.1.g00040.1.sm.mk Zpz_sc02902.1.g00100.1.sm.mk Zpz_sc01119.1.g00040.1.sm.mkhc Zpz_sc00103.1.g00150.1.sm.mk Zpz_sc00261.1.g00330.1.sm.mk Zpz_sc03840.1.g00010.1.am.mk Zpz_sc01675.1.g00010.1.am.mk Zpz_sc00461.1.g00090.1.am.mk Zpz_sc00001.1.g00530.1.sm.mkhc Zpz_sc00002.1.g00760.1.am.mk Zpz_sc00096.1.g00380.1.am.mk Zpz_sc00286.1.g00270.1.sm.mk
Zpz_sc02540.1.g00070.1.am.mk Zpz_sc00146.1.g00510.1.am.mkhc Zpz_sc00372.1.g00460.1.sm.mk Zpz_sc01119.1.g00010.1.sm.mk Zpz_sc00157.1.g00590.1.am.mk Zpz_sc00461.1.g00160.1.sm.mkhc Zpz_sc01070.1.g00120.1.sm.mk Zpz_sc00565.1.g00350.1.am.mk Zpz_sc00470.1.g00300.1.am.mkhc Zpz_sc00274.1.g00140.1.sm.mk Zpz_sc03893.1.g00010.1.am.mk Zpz_sc01409.1.g00100.1.es.mkhc Zpz_sc00876.1.g00020.1.sm.mkhc Zpz_sc03273.1.g00040.1.am.mk Zpz_sc00069.1.g00110.1.sm.mk Zpz_sc01708.1.g00010.1.sm.mk Zpz_sc02377.1.g00070.1.am.mk Zpz_sc02912.1.g00050.1.am.mk Zpz_sc01803.1.g00090.1.am.mk Zpz_sc00002.1.g01220.1.sm.mk Zpz_sc00892.1.g00090.1.sm.mkhc Zpz_sc00276.1.g00290.1.am.mk Zpz_sc00382.1.g00430.1.am.mk Zpz_sc01132.1.g00220.1.sm.mkhc Zpz_sc03787.1.g00010.1.sm.mkhc
Zpz_sc00096.1.g00220.1.sm.mkhc Zpz_sc00957.1.g00120.1.sm.mkhc Zpz_sc00145.1.g00330.1.sm.mk Zpz_sc00012.1.g00750.1.am.mk Zpz_sc00358.1.g00130.1.am.mkhc Zpz_sc00013.1.g00770.1.sm.mk Zpz_sc01569.1.g00030.1.am.mk Zpz_sc00300.1.g00260.1.am.mk Zpz_sc01708.1.g00040.1.am.mk Zpz_sc00120.1.g00030.1.am.mk Zpz_sc01125.1.g00090.1.am.mk Zpz_sc03965.1.g00020.1.am.mk Zpz_sc00712.1.g00050.1.am.mk Zpz_sc00206.1.g00390.1.am.mk Zpz_sc03341.1.g00040.1.am.mk Zpz_sc00627.1.g00120.1.sm.mk Zpz_sc03786.1.g00030.1.am.mk Zpz_sc00310.1.g00300.1.am.mk Zpz_sc00148.1.g00410.1.am.mkhc Zpz_sc02833.1.g00050.1.sm.mkhc Zpz_sc01250.1.g00140.1.am.mk Zpz_sc00121.1.g00400.1.sm.mkhc Zpz_sc01276.1.g00010.1.am.mk Zpz_sc00527.1.g00410.1.am.mk Zpz_sc02259.1.g00020.1.sm.mkhc
Zpz_sc00650.1.g00320.1.am.mk Zpz_sc01722.1.g00050.1.am.mkhc Zpz_sc01352.1.g00120.1.sm.mkhc Zpz_sc00553.1.g00250.1.sm.mk Zpz_sc00236.1.g00480.1.sm.mkhc Zpz_sc02606.1.g00040.1.am.mk Zpz_sc02045.1.g00170.1.am.mk Zpz_sc02964.1.g00110.1.sm.mk Zpz_sc00393.1.g00390.1.am.mkhc Zpz_sc01128.1.g00200.1.am.mk Zpz_sc02814.1.g00070.1.sm.mk Zpz_sc00581.1.g00210.1.sm.mk Zpz_sc03706.1.g00020.1.sm.mk Zpz_sc01926.1.g00060.1.am.mk Zpz_sc02155.1.g00160.1.sm.mk Zpz_sc00991.1.g00120.1.sm.mk Zpz_sc03024.1.g00100.1.sm.mk Zpz_sc01957.1.g00050.1.sm.mk Zpz_sc04214.1.g00010.1.am.mk Zpz_sc00031.1.g01060.1.am.mk Zpz_sc01993.1.g00050.1.sm.mkhc Zpz_sc02204.1.g00110.1.sm.mkhc Zpz_sc01277.1.g00040.1.sm.mkhc Zpz_sc01210.1.g00140.1.am.mk Zpz_sc01769.1.g00010.1.am.mk
Zpz_sc00279.1.g00360.1.am.mk Zpz_sc00121.1.g00330.1.am.mk Zpz_sc01184.1.g00060.1.am.mkhc Zpz_sc00164.1.g00350.1.am.mk Zpz_sc00399.1.g00110.1.am.mk Zpz_sc00150.1.g00510.1.sm.mkhc Zpz_sc00175.1.g00180.1.sm.mk Zpz_sc00206.1.g00020.1.am.mk Zpz_sc04408.1.g00020.1.sm.mk Zpz_sc02368.1.g00130.1.am.mk Zpz_sc02098.1.g00050.1.am.mkhc Zpz_sc02065.1.g00030.1.am.mkhc Zpz_sc00105.1.g00060.1.sm.mk Zpz_sc00046.1.g00740.1.sm.mk Zpz_sc00608.1.g00020.1.sm.mkhc Zpz_sc00632.1.g00190.1.sm.mk Zpz_sc03298.1.g00020.1.am.mk Zpz_sc01977.1.g00010.1.am.mk Zpz_sc01109.1.g00150.1.am.mk Zpz_sc00888.1.g00190.1.am.mk Zpz_sc03202.1.g00060.1.sm.mkhc Zpz_sc05023.1.g00030.1.sm.mkhc Zpz_sc04151.1.g00020.1.sm.mk Zpz_sc03864.1.g00040.1.am.mk Zpz_sc01990.1.g00050.1.sm.mkhc
Zpz_sc00627.1.g00020.1.am.mk Zpz_sc00150.1.g00470.1.am.mk Zpz_sc00420.1.g00220.1.am.mkhc Zpz_sc02713.1.g00030.1.sm.mkhc Zpz_sc00690.1.g00200.1.sm.mkhc Zpz_sc00138.1.g00150.1.sm.mkhc Zpz_sc00004.1.g01280.1.sm.mkhc Zpz_sc00777.1.g00030.1.sm.mk Zpz_sc00783.1.g00190.1.am.mkhc Zpz_sc04341.1.g00010.1.am.mk Zpz_sc02047.1.g00050.1.am.mkhc Zpz_sc00161.1.g00430.1.sm.mkhc Zpz_sc00121.1.g00430.1.sm.mkhc Zpz_sc00090.1.g00120.1.sm.mkhc Zpz_sc00004.1.g00590.1.am.mk Zpz_sc01547.1.g00030.1.am.mkhc Zpz_sc00315.1.g00440.1.am.mk Zpz_sc01708.1.g00030.1.am.mk Zpz_sc00768.1.g00010.1.am.mk Zpz_sc01126.1.g00320.1.sm.mk Zpz_sc01188.1.g00160.1.am.mk Zpz_sc00714.1.g00190.1.am.mkhc Zpz_sc00702.1.g00070.1.sm.mkhc Zpz_sc03423.1.g00010.1.am.mk Zpz_sc00001.1.g01930.1.am.mk
Zpz_sc01821.1.g00140.1.sm.mkhc Zpz_sc00142.1.g00550.1.sm.mkhc Zpz_sc01627.1.g00180.1.am.mk Zpz_sc00080.1.g00180.1.sm.mk Zpz_sc00808.1.g00080.1.am.mk Zpz_sc00650.1.g00080.1.am.mk Zpz_sc02496.1.g00040.1.sm.mkhc Zpz_sc00166.1.g00270.1.am.mk Zpz_sc00592.1.g00150.1.sm.mkhc Zpz_sc01374.1.g00040.1.sm.mkhc Zpz_sc00935.1.g00050.1.sm.mkhc Zpz_sc04403.1.g00030.1.am.mk Zpz_sc00266.1.g00270.1.am.mk Zpz_sc00124.1.g00590.1.sm.mkhc Zpz_sc00792.1.g00050.1.am.mk Zpz_sc00034.1.g00470.1.am.mk Zpz_sc01254.1.g00050.1.sm.mk Zpz_sc01241.1.g00040.1.am.mkhc Zpz_sc00004.1.g01550.1.am.mk Zpz_sc01782.1.g00050.1.sm.mk Zpz_sc01070.1.g00170.1.sm.mk Zpz_sc00375.1.g00030.1.am.mk Zpz_sc00986.1.g00300.1.sm.mk Zpz_sc02958.1.g00090.1.am.mk Zpz_sc02175.1.g00020.1.am.mk
Zpz_sc00263.1.g00230.1.sm.mkhc Zpz_sc03662.1.g00030.1.sm.mkhc Zpz_sc00309.1.g00450.1.sm.mkhc Zpz_sc01646.1.g00030.1.sm.mk Zpz_sc04046.1.g00020.1.sm.mk Zpz_sc04093.1.g00010.1.am.mkhc Zpz_sc00310.1.g00070.1.sm.mkhc Zpz_sc00893.1.g00180.1.sm.mk Zpz_sc00875.1.g00010.1.sm.mk Zpz_sc03944.1.g00070.1.sm.mkhc Zpz_sc00947.1.g00120.1.am.mkhc Zpz_sc00013.1.g01000.1.am.mk Zpz_sc00845.1.g00220.1.sm.mkhc Zpz_sc01770.1.g00110.1.sm.mkhc Zpz_sc00592.1.g00230.1.sm.mk Zpz_sc00253.1.g00260.1.am.mk Zpz_sc00316.1.g00020.1.sm.mk Zpz_sc04528.1.g00040.1.sm.mkhc Zpz_sc00365.1.g00160.1.sm.mkhc Zpz_sc00053.1.g00310.1.sm.mkhc Zpz_sc00016.1.g00680.1.am.mkhc Zpz_sc00251.1.g00180.1.sm.mkhc Zpz_sc00412.1.g00090.1.sm.mk Zpz_sc00223.1.g00350.1.sm.mk Zpz_sc00517.1.g00080.1.am.mk
Zpz_sc01365.1.g00120.1.am.mk Zpz_sc00744.1.g00150.1.am.mk Zpz_sc00185.1.g00120.1.sm.mkhc Zpz_sc00336.1.g00350.1.am.mkhc Zpz_sc01357.1.g00200.1.sm.mk Zpz_sc01072.1.g00060.1.sm.mkhc Zpz_sc00018.1.g00450.1.sm.mk Zpz_sc01678.1.g00060.1.am.mk Zpz_sc00119.1.g00300.1.sm.mkhc Zpz_sc00013.1.g01380.1.am.mk Zpz_sc00414.1.g00190.1.sm.mk Zpz_sc00541.1.g00100.1.sm.mkhc Zpz_sc00838.1.g00010.1.sm.mk Zpz_sc02198.1.g00070.1.am.mk Zpz_sc00395.1.g00410.1.es.mkhc Zpz_sc01210.1.g00070.1.sm.mk Zpz_sc03594.1.g00030.1.am.mk Zpz_sc01148.1.g00020.1.am.mk Zpz_sc00919.1.g00080.1.am.mk Zpz_sc00528.1.g00020.1.am.mk Zpz_sc00371.1.g00400.1.sm.mkhc Zpz_sc00466.1.g00180.1.sm.mkhc Zpz_sc00417.1.g00070.1.sm.mkhc Zpz_sc02265.1.g00050.1.am.mk Zpz_sc03449.1.g00060.1.am.mk
Zpz_sc01243.1.g00040.1.am.mk Zpz_sc01919.1.g00220.1.am.mk Zpz_sc04080.1.g00080.1.sm.mk Zpz_sc02840.1.g00020.1.am.mkhc Zpz_sc00257.1.g00060.1.sm.mk Zpz_sc00253.1.g00220.1.am.mk Zpz_sc02095.1.g00020.1.am.mk Zpz_sc00143.1.g00540.1.sm.mkhc Zpz_sc03872.1.g00030.1.sm.mk Zpz_sc04755.1.g00040.1.sm.mkhc Zpz_sc00102.1.g00090.1.sm.mkhc Zpz_sc01165.1.g00240.1.sm.mk Zpz_sc02953.1.g00050.1.am.mk Zpz_sc02563.1.g00010.1.sm.mk Zpz_sc00867.1.g00050.1.sm.mk Zpz_sc00699.1.g00210.1.am.mkhc Zpz_sc00002.1.g01080.1.sm.mkhc Zpz_sc01453.1.g00070.1.am.mk Zpz_sc02774.1.g00010.1.am.mk Zpz_sc00523.1.g00290.1.sm.mkhc Zpz_sc00267.1.g00360.1.sm.mkhc Zpz_sc00435.1.g00220.1.sm.mk Zpz_sc01476.1.g00060.1.sm.mk Zpz_sc03672.1.g00010.1.sm.mk Zpz_sc00058.1.g00160.1.am.mk
Zpz_sc01147.1.g00110.1.am.mk Zpz_sc01713.1.g00070.1.sm.mk Zpz_sc01682.1.g00090.1.am.mk Zpz_sc01885.1.g00030.1.sm.mkhc Zpz_sc00483.1.g00240.1.sm.mkhc Zpz_sc00110.1.g00310.1.am.mk Zpz_sc00001.1.g03220.1.am.mk Zpz_sc00496.1.g00060.1.sm.mk Zpz_sc00556.1.g00170.1.sm.mk Zpz_sc01418.1.g00010.1.am.mk Zpz_sc00964.1.g00060.1.am.mk Zpz_sc00889.1.g00210.1.am.mkhc Zpz_sc00066.1.g00010.1.sm.mk Zpz_sc00636.1.g00010.1.sm.mkhc Zpz_sc00951.1.g00020.1.am.mkhc Zpz_sc02927.1.g00110.1.am.mk Zpz_sc00687.1.g00310.1.sm.mk Zpz_sc01310.1.g00040.1.sm.mkhc Zpz_sc01397.1.g00170.1.am.mk Zpz_sc02378.1.g00050.1.am.mk Zpz_sc00311.1.g00280.1.am.mk Zpz_sc00878.1.g00030.1.sm.mkhc Zpz_sc03231.1.g00040.1.sm.mkhc Zpz_sc00814.1.g00130.1.sm.mkhc Zpz_sc01032.1.g00230.1.am.mk
Zpz_sc00090.1.g00460.1.sm.mkhc Zpz_sc00240.1.g00080.1.sm.mk Zpz_sc00275.1.g00300.1.sm.mkhc Zpz_sc00764.1.g00120.1.am.mk Zpz_sc03204.1.g00060.1.am.mk Zpz_sc00528.1.g00160.1.am.mk Zpz_sc00476.1.g00190.1.sm.mkhc Zpz_sc04435.1.g00020.1.am.mk Zpz_sc02037.1.g00090.1.sm.mk Zpz_sc00228.1.g00110.1.sm.mkhc Zpz_sc01457.1.g00110.1.am.mk Zpz_sc01805.1.g00020.1.sm.mkhc Zpz_sc00124.1.g00390.1.sm.mk Zpz_sc00031.1.g01040.1.sm.mkhc Zpz_sc01305.1.g00180.1.am.mk Zpz_sc00054.1.g00110.1.sm.mkhc Zpz_sc00261.1.g00540.1.sm.mkhc Zpz_sc00382.1.g00390.1.am.mk Zpz_sc00495.1.g00400.1.sm.mkhc Zpz_sc00486.1.g00290.1.sm.mkhc Zpz_sc02009.1.g00020.1.sm.mkhc Zpz_sc00045.1.g00570.1.am.mk Zpz_sc00367.1.g00130.1.sm.mkhc Zpz_sc03060.1.g00080.1.am.mk Zpz_sc01092.1.g00190.1.sm.mk
Zpz_sc00234.1.g00380.1.am.mk Zpz_sc01526.1.g00160.1.sm.mkhc Zpz_sc00238.1.g00080.1.sm.mk Zpz_sc01087.1.g00060.1.sm.mk Zpz_sc00940.1.g00200.1.sm.mk Zpz_sc01244.1.g00030.1.am.mk Zpz_sc01213.1.g00120.1.am.mk Zpz_sc00157.1.g00290.1.am.mk Zpz_sc00537.1.g00180.1.sm.mkhc Zpz_sc00802.1.g00220.1.am.mk Zpz_sc01491.1.g00080.1.am.mkhc Zpz_sc00313.1.g00180.1.sm.mk Zpz_sc00793.1.g00140.1.sm.mk Zpz_sc00209.1.g00230.1.am.mkhc Zpz_sc01862.1.g00160.1.am.mk Zpz_sc00096.1.g00080.1.am.mk Zpz_sc00964.1.g00070.1.am.mk Zpz_sc01870.1.g00040.1.sm.mkhc Zpz_sc02647.1.g00110.1.sm.mkhc Zpz_sc01020.1.g00080.1.am.mk Zpz_sc00581.1.g00180.1.sm.mkhc Zpz_sc01453.1.g00040.1.sm.mkhc Zpz_sc01846.1.g00150.1.am.mkhc Zpz_sc04850.1.g00010.1.sm.mkhc Zpz_sc00851.1.g00210.1.sm.mk
Zpz_sc01168.1.g00210.1.sm.mkhc Zpz_sc00822.1.g00040.1.sm.mkhc Zpz_sc01821.1.g00090.1.sm.mk Zpz_sc02275.1.g00090.1.sm.mkhc Zpz_sc04949.1.g00020.1.sm.mk Zpz_sc00818.1.g00220.1.sm.mk Zpz_sc03998.1.g00010.1.am.mk Zpz_sc00042.1.g00340.1.sm.mkhc Zpz_sc01388.1.g00050.1.sm.mkhc Zpz_sc03585.1.g00080.1.es.mkhc Zpz_sc03305.1.g00060.1.am.mk Zpz_sc01733.1.g00040.1.sm.mk Zpz_sc01844.1.g00020.1.am.mk Zpz_sc00274.1.g00090.1.am.mk Zpz_sc01438.1.g00100.1.am.mk Zpz_sc00899.1.g00030.1.sm.mkhc Zpz_sc01680.1.g00190.1.am.mk Zpz_sc02159.1.g00050.1.sm.mkhc Zpz_sc00026.1.g00970.1.sm.mkhc Zpz_sc00751.1.g00150.1.sm.mk Zpz_sc00313.1.g00350.1.sm.mk Zpz_sc00298.1.g00200.1.sm.mk Zpz_sc01916.1.g00060.1.sm.mkhc Zpz_sc01096.1.g00160.1.sm.mkhc Zpz_sc00117.1.g00110.1.sm.mkhc
Zpz_sc00243.1.g00210.1.sm.mk Zpz_sc00734.1.g00030.1.am.mk Zpz_sc00471.1.g00360.1.am.mk Zpz_sc03879.1.g00020.1.am.mk Zpz_sc01188.1.g00170.1.am.mk Zpz_sc00245.1.g00110.1.sm.mkhc Zpz_sc01711.1.g00060.1.sm.mkhc Zpz_sc03997.1.g00010.1.am.mk Zpz_sc00069.1.g00670.1.am.mkhc Zpz_sc02705.1.g00060.1.am.mk Zpz_sc00095.1.g00030.1.sm.mkhc Zpz_sc00523.1.g00170.1.sm.mkhc Zpz_sc02507.1.g00040.1.sm.mkhc Zpz_sc00491.1.g00170.1.sm.mkhc Zpz_sc00022.1.g00150.1.sm.mk Zpz_sc02190.1.g00040.1.sm.mkhc Zpz_sc00171.1.g00130.1.sm.mk Zpz_sc00132.1.g00110.1.am.mk Zpz_sc00486.1.g00130.1.sm.mk Zpz_sc00730.1.g00070.1.sm.mk Zpz_sc01210.1.g00090.1.sm.mk Zpz_sc00351.1.g00020.1.sm.mk Zpz_sc00034.1.g00450.1.am.mkhc Zpz_sc01051.1.g00110.1.am.mk Zpz_sc00782.1.g00290.1.sm.mk
Zpz_sc00251.1.g00250.1.am.mkhc Zpz_sc00546.1.g00070.1.am.mk Zpz_sc02780.1.g00030.1.am.mk Zpz_sc00058.1.g00280.1.sm.mk Zpz_sc00539.1.g00100.1.am.mk Zpz_sc03102.1.g00030.1.am.mkhc Zpz_sc01643.1.g00010.1.am.mk Zpz_sc03590.1.g00050.1.sm.mkhc Zpz_sc00027.1.g00530.1.sm.mkhc Zpz_sc00315.1.g00050.1.sm.mkhc Zpz_sc03946.1.g00090.1.am.mk Zpz_sc00034.1.g00620.1.sm.mk Zpz_sc00965.1.g00090.1.sm.mkhc Zpz_sc00800.1.g00070.1.am.mk Zpz_sc02364.1.g00030.1.am.mk Zpz_sc00294.1.g00190.1.sm.mkhc Zpz_sc03258.1.g00030.1.sm.mkhc Zpz_sc02769.1.g00020.1.sm.mk Zpz_sc00869.1.g00060.1.am.mk Zpz_sc00764.1.g00190.1.am.mk Zpz_sc01476.1.g00050.1.sm.mkhc Zpz_sc01579.1.g00160.1.sm.mkhc Zpz_sc00165.1.g00210.1.sm.mkhc Zpz_sc00113.1.g00630.1.sm.mkhc Zpz_sc00391.1.g00120.1.sm.mkhc
Zpz_sc00083.1.g00100.1.am.mk Zpz_sc04879.1.g00010.1.am.mk Zpz_sc02559.1.g00020.1.sm.mk Zpz_sc03840.1.g00040.1.sm.mkhc Zpz_sc00059.1.g00160.1.es.mkhc Zpz_sc01296.1.g00260.1.sm.mkhc Zpz_sc00052.1.g00280.1.sm.mkhc Zpz_sc00077.1.g00140.1.sm.mk Zpz_sc00373.1.g00070.1.sm.mkhc Zpz_sc00234.1.g00360.1.sm.mkhc Zpz_sc00142.1.g00640.1.sm.mk Zpz_sc02438.1.g00070.1.am.mkhc Zpz_sc00585.1.g00210.1.am.mk Zpz_sc01101.1.g00210.1.sm.mkhc Zpz_sc00433.1.g00190.1.sm.mkhc Zpz_sc00361.1.g00060.1.sm.mk Zpz_sc00906.1.g00060.1.am.mk Zpz_sc01027.1.g00030.1.am.mk Zpz_sc00976.1.g00090.1.am.mk Zpz_sc02633.1.g00050.1.sm.mk Zpz_sc00486.1.g00060.1.sm.mk Zpz_sc04679.1.g00010.1.sm.mk Zpz_sc00200.1.g00040.1.sm.mk Zpz_sc02278.1.g00050.1.sm.mk Zpz_sc00957.1.g00050.1.am.mk
Zpz_sc00148.1.g00120.1.sm.mkhc Zpz_sc00688.1.g00160.1.sm.mkhc Zpz_sc00979.1.g00190.1.sm.mk Zpz_sc00889.1.g00100.1.sm.mkhc Zpz_sc02059.1.g00070.1.sm.mkhc Zpz_sc00001.1.g01410.1.am.mkhc Zpz_sc00121.1.g00410.1.sm.mkhc Zpz_sc00292.1.g00350.1.sm.mk Zpz_sc02575.1.g00020.1.sm.mkhc Zpz_sc00553.1.g00300.1.sm.mkhc Zpz_sc04056.1.g00020.1.sm.mkhc Zpz_sc00047.1.g00460.1.sm.mk Zpz_sc00105.1.g00080.1.sm.mkhc Zpz_sc00194.1.g00110.1.am.mk Zpz_sc00034.1.g00480.1.am.mkhc Zpz_sc04139.1.g00030.1.am.mk Zpz_sc00521.1.g00130.1.sm.mk Zpz_sc01373.1.g00160.1.sm.mkhc Zpz_sc00989.1.g00050.1.sm.mkhc Zpz_sc04426.1.g00030.1.am.mkhc Zpz_sc02369.1.g00050.1.am.mkhc Zpz_sc00048.1.g00350.1.sm.mk Zpz_sc02733.1.g00020.1.am.mkhc Zpz_sc01717.1.g00060.1.am.mk Zpz_sc00159.1.g00090.1.sm.mkhc
Zpz_sc00001.1.g01800.1.am.mk Zpz_sc00957.1.g00070.1.sm.mk Zpz_sc01277.1.g00210.1.am.mk Zpz_sc01381.1.g00220.1.sm.mk Zpz_sc03545.1.g00060.1.sm.mkhc Zpz_sc00481.1.g00250.1.sm.mk Zpz_sc01602.1.g00160.1.am.mk Zpz_sc02037.1.g00100.1.sm.mkhc Zpz_sc01614.1.g00110.1.sm.mk Zpz_sc00448.1.g00100.1.sm.mk Zpz_sc01280.1.g00130.1.sm.mk Zpz_sc02060.1.g00100.1.sm.mk Zpz_sc02670.1.g00040.1.sm.mkhc Zpz_sc00529.1.g00290.1.sm.mkhc Zpz_sc01309.1.g00030.1.sm.mk Zpz_sc01346.1.g00080.1.sm.mkhc Zpz_sc00448.1.g00090.1.sm.mkhc Zpz_sc01779.1.g00130.1.sm.mk Zpz_sc00281.1.g00240.1.am.mk Zpz_sc01230.1.g00070.1.sm.mk Zpz_sc01041.1.g00170.1.am.mk Zpz_sc00047.1.g00310.1.sm.mkhc Zpz_sc00231.1.g00170.1.sm.mk Zpz_sc00414.1.g00140.1.sm.mk Zpz_sc00697.1.g00120.1.sm.mkhc
Zpz_sc01508.1.g00020.1.es.mkhc Zpz_sc00258.1.g00450.1.sm.mkhc Zpz_sc01408.1.g00130.1.am.mk Zpz_sc01324.1.g00080.1.sm.mk Zpz_sc00480.1.g00250.1.sm.mk Zpz_sc00057.1.g00450.1.am.mkhc Zpz_sc02324.1.g00050.1.am.mk Zpz_sc00251.1.g00240.1.sm.mkhc Zpz_sc00030.1.g00600.1.sm.mk Zpz_sc04262.1.g00010.1.sm.mk Zpz_sc04088.1.g00050.1.sm.mkhc Zpz_sc00562.1.g00280.1.sm.mkhc Zpz_sc00263.1.g00050.1.am.mk Zpz_sc02518.1.g00030.1.am.mk Zpz_sc01815.1.g00040.1.am.mk Zpz_sc00483.1.g00160.1.sm.mk Zpz_sc00237.1.g00080.1.am.mk Zpz_sc01229.1.g00130.1.am.mk Zpz_sc00063.1.g00470.1.sm.mkhc Zpz_sc00242.1.g00200.1.sm.mkhc Zpz_sc02907.1.g00010.1.am.mk Zpz_sc01630.1.g00140.1.sm.mk Zpz_sc00907.1.g00270.1.sm.mk Zpz_sc00631.1.g00130.1.am.mk Zpz_sc00687.1.g00230.1.am.mkhc
Zpz_sc00079.1.g00400.1.am.mk Zpz_sc00246.1.g00530.1.am.mk Zpz_sc01862.1.g00170.1.am.mkhc Zpz_sc04069.1.g00050.1.sm.mkhc Zpz_sc01430.1.g00100.1.sm.mkhc Zpz_sc00633.1.g00380.1.sm.mkhc Zpz_sc00396.1.g00130.1.am.mk Zpz_sc00123.1.g00150.1.am.mkhc Zpz_sc00347.1.g00050.1.am.mkhc Zpz_sc01224.1.g00170.1.sm.mkhc Zpz_sc00530.1.g00330.1.sm.mkhc Zpz_sc00053.1.g00630.1.am.mk Zpz_sc00145.1.g00360.1.am.mk Zpz_sc04567.1.g00050.1.sm.mk Zpz_sc00838.1.g00270.1.sm.mkhc Zpz_sc00838.1.g00200.1.sm.mkhc Zpz_sc03365.1.g00030.1.sm.mkhc Zpz_sc00007.1.g01830.1.am.mk Zpz_sc00052.1.g00020.1.sm.mk Zpz_sc00650.1.g00110.1.sm.mkhc Zpz_sc03569.1.g00010.1.am.mk Zpz_sc00346.1.g00420.1.sm.mkhc Zpz_sc02124.1.g00120.1.am.mkhc Zpz_sc02775.1.g00030.1.sm.mkhc Zpz_sc00013.1.g00100.1.sm.mkhc
Zpz_sc02588.1.g00030.1.am.mk Zpz_sc04603.1.g00010.1.am.mk Zpz_sc03187.1.g00070.1.am.mkhc Zpz_sc01970.1.g00110.1.am.mk Zpz_sc00033.1.g00040.1.am.mk Zpz_sc01907.1.g00020.1.sm.mk Zpz_sc01331.1.g00150.1.sm.mk Zpz_sc00300.1.g00030.1.sm.mkhc Zpz_sc00406.1.g00260.1.sm.mk Zpz_sc00844.1.g00070.1.am.mkhc Zpz_sc04193.1.g00010.1.am.mk Zpz_sc03047.1.g00080.1.sm.mk Zpz_sc00341.1.g00070.1.sm.mkhc Zpz_sc02285.1.g00110.1.sm.mkhc Zpz_sc04193.1.g00020.1.am.mk Zpz_sc01038.1.g00110.1.am.mk Zpz_sc00200.1.g00200.1.sm.mk Zpz_sc04897.1.g00030.1.am.mk Zpz_sc00024.1.g00090.1.sm.mkhc Zpz_sc01112.1.g00210.1.sm.mkhc Zpz_sc00092.1.g00450.1.sm.mk Zpz_sc01724.1.g00080.1.sm.mkhc Zpz_sc01907.1.g00030.1.am.mkhc Zpz_sc00069.1.g00270.1.am.mk Zpz_sc00039.1.g00090.1.sm.mk
Zpz_sc02062.1.g00030.1.am.mk Zpz_sc00132.1.g00530.1.sm.mk Zpz_sc01437.1.g00120.1.sm.mk Zpz_sc00271.1.g00170.1.sm.mkhc Zpz_sc00027.1.g00820.1.sm.mkhc Zpz_sc02118.1.g00180.1.am.mk Zpz_sc00020.1.g01180.1.sm.mk Zpz_sc00071.1.g00070.1.sm.mk Zpz_sc02625.1.g00010.1.sm.mkhc Zpz_sc00275.1.g00060.1.sm.mkhc Zpz_sc00121.1.g00270.1.am.mk Zpz_sc00027.1.g01060.1.sm.mkhc Zpz_sc02841.1.g00070.1.am.mk Zpz_sc03612.1.g00060.1.sm.mkhc Zpz_sc02717.1.g00010.1.am.mk Zpz_sc00444.1.g00260.1.sm.mkhc Zpz_sc00593.1.g00110.1.am.mk Zpz_sc00700.1.g00120.1.am.mk Zpz_sc01762.1.g00020.1.am.mk Zpz_sc02310.1.g00010.1.sm.mkhc Zpz_sc02593.1.g00030.1.am.mk Zpz_sc01264.1.g00150.1.sm.mk Zpz_sc00022.1.g00590.1.sm.mkhc Zpz_sc04300.1.g00030.1.am.mk Zpz_sc04650.1.g00020.1.am.mk
Zpz_sc01019.1.g00040.1.sm.mkhc Zpz_sc01006.1.g00100.1.sm.mkhc Zpz_sc01315.1.g00070.1.sm.mk Zpz_sc00088.1.g00510.1.am.mk Zpz_sc00069.1.g00220.1.sm.mk Zpz_sc02625.1.g00060.1.am.mk Zpz_sc02628.1.g00020.1.sm.mk Zpz_sc00835.1.g00060.1.sm.mkhc Zpz_sc02799.1.g00010.1.sm.mkhc Zpz_sc00113.1.g00190.1.sm.mk Zpz_sc00727.1.g00200.1.sm.mkhc Zpz_sc00107.1.g00510.1.sm.mk Zpz_sc00859.1.g00060.1.sm.mk Zpz_sc00405.1.g00230.1.am.mk Zpz_sc00137.1.g00310.1.sm.mk Zpz_sc00034.1.g00040.1.sm.mk Zpz_sc00622.1.g00090.1.am.mk Zpz_sc00533.1.g00110.1.am.mk Zpz_sc01857.1.g00080.1.sm.mk Zpz_sc00459.1.g00370.1.am.mkhc Zpz_sc00290.1.g00210.1.sm.mk Zpz_sc00648.1.g00120.1.am.mk Zpz_sc01012.1.g00150.1.am.mk Zpz_sc00041.1.g00300.1.am.mk Zpz_sc02013.1.g00060.1.am.mk
Zpz_sc01196.1.g00270.1.am.mk Zpz_sc00072.1.g00530.1.sm.mkhc Zpz_sc00015.1.g01020.1.sm.mkhc Zpz_sc01225.1.g00140.1.sm.mkhc Zpz_sc00239.1.g00200.1.sm.mkhc Zpz_sc04521.1.g00030.1.am.mk Zpz_sc00534.1.g00120.1.sm.mkhc Zpz_sc00412.1.g00070.1.sm.mkhc Zpz_sc03830.1.g00030.1.sm.mk Zpz_sc03455.1.g00060.1.am.mk Zpz_sc02772.1.g00010.1.sm.mkhc Zpz_sc00363.1.g00180.1.sm.mkhc Zpz_sc01256.1.g00120.1.am.mkhc Zpz_sc02386.1.g00010.1.sm.mkhc Zpz_sc00962.1.g00090.1.sm.mk Zpz_sc00406.1.g00360.1.sm.mkhc Zpz_sc00470.1.g00210.1.sm.mkhc Zpz_sc01379.1.g00140.1.sm.mkhc Zpz_sc00517.1.g00160.1.sm.mkhc Zpz_sc01944.1.g00040.1.sm.mk Zpz_sc01594.1.g00110.1.sm.mkhc Zpz_sc01900.1.g00150.1.sm.mk Zpz_sc00119.1.g00060.1.am.mk Zpz_sc04180.1.g00030.1.sm.mk Zpz_sc01812.1.g00060.1.am.mkhc
Zpz_sc01067.1.g00270.1.am.mk Zpz_sc03688.1.g00010.1.sm.mk Zpz_sc03501.1.g00050.1.sm.mk Zpz_sc00007.1.g00600.1.sm.mk Zpz_sc01662.1.g00150.1.sm.mkhc Zpz_sc04437.1.g00010.1.am.mk Zpz_sc00385.1.g00300.1.am.mk Zpz_sc00013.1.g00610.1.sm.mk Zpz_sc00096.1.g00390.1.am.mk Zpz_sc00349.1.g00280.1.sm.mkhc Zpz_sc00350.1.g00370.1.sm.mkhc Zpz_sc01502.1.g00200.1.am.mk Zpz_sc00391.1.g00160.1.sm.mk Zpz_sc00466.1.g00060.1.sm.mkhc Zpz_sc01921.1.g00090.1.sm.mkhc Zpz_sc03628.1.g00030.1.am.mkhc Zpz_sc02556.1.g00080.1.am.mk Zpz_sc03392.1.g00020.1.am.mkhc Zpz_sc01516.1.g00100.1.am.mk Zpz_sc00661.1.g00410.1.am.mk Zpz_sc00948.1.g00190.1.am.mk Zpz_sc01783.1.g00090.1.sm.mk Zpz_sc01655.1.g00100.1.am.mk Zpz_sc00732.1.g00140.1.sm.mkhc Zpz_sc00733.1.g00280.1.am.mk
Zpz_sc00135.1.g00030.1.am.mk Zpz_sc02699.1.g00020.1.sm.mk Zpz_sc01948.1.g00090.1.am.mk Zpz_sc03332.1.g00010.1.am.mk Zpz_sc00374.1.g00320.1.am.mk Zpz_sc00258.1.g00400.1.am.mk Zpz_sc01719.1.g00090.1.sm.mkhc Zpz_sc02465.1.g00010.1.am.mk Zpz_sc00029.1.g00620.1.sm.mkhc Zpz_sc00058.1.g00860.1.am.mk Zpz_sc01249.1.g00010.1.am.mk Zpz_sc00834.1.g00030.1.sm.mk Zpz_sc00459.1.g00080.1.sm.mkhc Zpz_sc00486.1.g00330.1.sm.mkhc Zpz_sc02887.1.g00050.1.am.mk Zpz_sc02563.1.g00130.1.am.mk Zpz_sc01443.1.g00130.1.sm.mk Zpz_sc02902.1.g00030.1.am.mk Zpz_sc02377.1.g00080.1.am.mk Zpz_sc00196.1.g00250.1.sm.mk Zpz_sc03925.1.g00020.1.am.mk Zpz_sc00804.1.g00230.1.sm.mkhc Zpz_sc00168.1.g00200.1.sm.mkhc Zpz_sc01774.1.g00020.1.sm.mkhc Zpz_sc02505.1.g00090.1.sm.mkhc
Zpz_sc00547.1.g00020.1.am.mk Zpz_sc00013.1.g00830.1.sm.mkhc Zpz_sc00809.1.g00050.1.sm.mkhc Zpz_sc00433.1.g00330.1.sm.mk Zpz_sc00592.1.g00060.1.sm.mk Zpz_sc03738.1.g00070.1.am.mk Zpz_sc01795.1.g00030.1.am.mk Zpz_sc00286.1.g00390.1.sm.mk Zpz_sc00700.1.g00110.1.am.mk Zpz_sc01413.1.g00010.1.sm.mk Zpz_sc02837.1.g00040.1.sm.mkhc Zpz_sc02688.1.g00060.1.am.mk Zpz_sc03597.1.g00070.1.am.mkhc Zpz_sc00764.1.g00230.1.sm.mk Zpz_sc00244.1.g00200.1.am.mk Zpz_sc00139.1.g00260.1.sm.mk Zpz_sc00192.1.g00050.1.sm.mk Zpz_sc00055.1.g00610.1.sm.mkhc Zpz_sc00175.1.g00540.1.am.mkhc Zpz_sc02840.1.g00030.1.am.mk Zpz_sc02379.1.g00010.1.sm.mkhc Zpz_sc00024.1.g00440.1.sm.mkhc Zpz_sc01338.1.g00030.1.sm.mkhc Zpz_sc02717.1.g00040.1.am.mk Zpz_sc00050.1.g00410.1.sm.mkhc
Zpz_sc02410.1.g00020.1.am.mk Zpz_sc01164.1.g00140.1.am.mk Zpz_sc01146.1.g00170.1.sm.mkhc Zpz_sc01603.1.g00060.1.sm.mkhc Zpz_sc02137.1.g00080.1.sm.mkhc Zpz_sc02109.1.g00080.1.sm.mkhc Zpz_sc02108.1.g00110.1.sm.mkhc Zpz_sc00161.1.g00220.1.sm.mkhc Zpz_sc00115.1.g00240.1.sm.mkhc Zpz_sc01373.1.g00250.1.sm.mkhc Zpz_sc02434.1.g00030.1.am.mk Zpz_sc00074.1.g00540.1.am.mkhc Zpz_sc00013.1.g00660.1.sm.mkhc Zpz_sc00050.1.g00650.1.sm.mk Zpz_sc00054.1.g00060.1.sm.mkhc Zpz_sc03783.1.g00070.1.sm.mk Zpz_sc04102.1.g00020.1.am.mk Zpz_sc01603.1.g00020.1.sm.mkhc Zpz_sc00168.1.g00220.1.am.mk Zpz_sc00365.1.g00100.1.am.mk Zpz_sc02102.1.g00130.1.sm.mk Zpz_sc00368.1.g00290.1.am.mk Zpz_sc01023.1.g00090.1.am.mk Zpz_sc02014.1.g00070.1.sm.mk Zpz_sc02966.1.g00030.1.es.mkhc
Zpz_sc05047.1.g00010.1.sm.mk Zpz_sc02473.1.g00010.1.sm.mkhc Zpz_sc02980.1.g00040.1.am.mk Zpz_sc01266.1.g00070.1.sm.mkhc Zpz_sc00620.1.g00030.1.am.mk Zpz_sc02090.1.g00040.1.sm.mkhc Zpz_sc00363.1.g00050.1.sm.mk Zpz_sc02419.1.g00080.1.am.mkhc Zpz_sc00220.1.g00190.1.sm.mk Zpz_sc01272.1.g00240.1.sm.mk Zpz_sc00584.1.g00060.1.am.mk Zpz_sc00039.1.g00840.1.sm.mk Zpz_sc00554.1.g00140.1.am.mk Zpz_sc00210.1.g00480.1.es.mkhc Zpz_sc01738.1.g00040.1.sm.mkhc Zpz_sc00313.1.g00160.1.sm.mkhc Zpz_sc00436.1.g00110.1.am.mk Zpz_sc01046.1.g00070.1.am.mk Zpz_sc00778.1.g00220.1.am.mk Zpz_sc03717.1.g00040.1.am.mkhc Zpz_sc00794.1.g00240.1.sm.mkhc Zpz_sc01281.1.g00030.1.am.mk Zpz_sc01112.1.g00180.1.sm.mk Zpz_sc01142.1.g00150.1.am.mk Zpz_sc01189.1.g00020.1.am.mk
Zpz_sc04304.1.g00040.1.am.mk Zpz_sc00223.1.g00550.1.sm.mk Zpz_sc00896.1.g00190.1.am.mk Zpz_sc00579.1.g00150.1.sm.mkhc Zpz_sc03165.1.g00020.1.am.mk Zpz_sc00017.1.g01120.1.am.mkhc Zpz_sc00532.1.g00280.1.sm.mkhc Zpz_sc03894.1.g00020.1.am.mkhc Zpz_sc00752.1.g00060.1.sm.mkhc Zpz_sc01485.1.g00090.1.sm.mk Zpz_sc00103.1.g00170.1.am.mk Zpz_sc00854.1.g00320.1.sm.mkhc Zpz_sc03541.1.g00010.1.am.mk Zpz_sc01483.1.g00100.1.sm.mk Zpz_sc04639.1.g00040.1.am.mk Zpz_sc00426.1.g00340.1.am.mk Zpz_sc00580.1.g00100.1.sm.mkhc Zpz_sc00309.1.g00490.1.sm.mk Zpz_sc01894.1.g00170.1.sm.mkhc Zpz_sc00890.1.g00140.1.sm.mkhc Zpz_sc00965.1.g00060.1.am.mk Zpz_sc01689.1.g00140.1.am.mkhc Zpz_sc02550.1.g00030.1.am.mk Zpz_sc00090.1.g00690.1.am.mk Zpz_sc03995.1.g00050.1.sm.mk
Zpz_sc00023.1.g00110.1.am.mk Zpz_sc00142.1.g00490.1.am.mkhc Zpz_sc04041.1.g00040.1.am.mk Zpz_sc00206.1.g00070.1.sm.mkhc Zpz_sc01115.1.g00190.1.sm.mkhc Zpz_sc04822.1.g00020.1.sm.mk Zpz_sc00058.1.g00200.1.sm.mk Zpz_sc00868.1.g00020.1.am.mk Zpz_sc00099.1.g00170.1.sm.mk Zpz_sc00265.1.g00040.1.sm.mkhc Zpz_sc00279.1.g00300.1.am.mk Zpz_sc00209.1.g00240.1.sm.mk Zpz_sc02679.1.g00100.1.sm.mk Zpz_sc00533.1.g00240.1.sm.mkhc Zpz_sc00113.1.g00660.1.sm.mkhc Zpz_sc01536.1.g00060.1.sm.mkhc Zpz_sc02214.1.g00030.1.sm.mk Zpz_sc00579.1.g00140.1.sm.mkhc Zpz_sc03084.1.g00010.1.sm.mk Zpz_sc03052.1.g00030.1.sm.mkhc Zpz_sc01996.1.g00140.1.am.mk Zpz_sc01037.1.g00030.1.sm.mk Zpz_sc00967.1.g00070.1.sm.mk Zpz_sc01694.1.g00160.1.sm.mk Zpz_sc00764.1.g00300.1.am.mk
Zpz_sc00727.1.g00140.1.am.mk Zpz_sc01440.1.g00140.1.sm.mkhc Zpz_sc05000.1.g00050.1.am.mk Zpz_sc02547.1.g00020.1.sm.mkhc Zpz_sc01484.1.g00020.1.am.mkhc Zpz_sc03347.1.g00020.1.sm.mkhc Zpz_sc04388.1.g00020.1.sm.mk Zpz_sc00358.1.g00440.1.sm.mkhc Zpz_sc01543.1.g00080.1.sm.mkhc Zpz_sc04102.1.g00010.1.am.mk Zpz_sc00026.1.g00460.1.sm.mkhc Zpz_sc00279.1.g00460.1.sm.mkhc Zpz_sc01537.1.g00020.1.sm.mk Zpz_sc01162.1.g00080.1.sm.mkhc Zpz_sc01212.1.g00020.1.am.mk Zpz_sc00888.1.g00160.1.sm.mk Zpz_sc00946.1.g00180.1.sm.mkhc Zpz_sc02717.1.g00100.1.am.mk Zpz_sc00418.1.g00340.1.sm.mkhc Zpz_sc00017.1.g01430.1.sm.mkhc Zpz_sc00033.1.g00060.1.am.mk Zpz_sc04439.1.g00020.1.sm.mk Zpz_sc00419.1.g00050.1.sm.mkhc Zpz_sc00183.1.g00090.1.sm.mk Zpz_sc04692.1.g00010.1.sm.mkhc
Zpz_sc00187.1.g00350.1.sm.mk Zpz_sc02007.1.g00040.1.sm.mkhc Zpz_sc00811.1.g00220.1.sm.mkhc Zpz_sc01701.1.g00060.1.sm.mkhc Zpz_sc02130.1.g00070.1.sm.mkhc Zpz_sc01253.1.g00120.1.am.mkhc Zpz_sc00014.1.g00520.1.am.mk Zpz_sc00298.1.g00220.1.sm.mkhc Zpz_sc00055.1.g00750.1.am.mk Zpz_sc00435.1.g00390.1.sm.mkhc Zpz_sc01027.1.g00230.1.sm.mkhc Zpz_sc02336.1.g00110.1.am.mk Zpz_sc03355.1.g00010.1.am.mk Zpz_sc00438.1.g00080.1.am.mk Zpz_sc04681.1.g00030.1.am.mk Zpz_sc03365.1.g00060.1.am.mk Zpz_sc00315.1.g00060.1.am.mk Zpz_sc01271.1.g00140.1.am.mk Zpz_sc00339.1.g00170.1.sm.mkhc Zpz_sc01986.1.g00070.1.am.mk Zpz_sc00318.1.g00330.1.am.mkhc Zpz_sc00798.1.g00070.1.am.mk Zpz_sc01017.1.g00040.1.am.mk Zpz_sc00371.1.g00140.1.sm.mkhc Zpz_sc02159.1.g00110.1.sm.mk
Zpz_sc01405.1.g00190.1.sm.mkhc Zpz_sc00018.1.g00380.1.am.mk Zpz_sc00013.1.g00260.1.am.mk Zpz_sc00812.1.g00010.1.am.mk Zpz_sc00058.1.g00110.1.sm.mkhc Zpz_sc00393.1.g00330.1.am.mkhc Zpz_sc01871.1.g00160.1.sm.mkhc Zpz_sc00682.1.g00120.1.sm.mkhc Zpz_sc00124.1.g00600.1.sm.mk Zpz_sc02108.1.g00050.1.am.mkhc Zpz_sc00787.1.g00050.1.am.mkhc Zpz_sc03130.1.g00010.1.am.mk Zpz_sc00121.1.g00280.1.am.mk Zpz_sc01211.1.g00270.1.am.mk Zpz_sc00137.1.g00210.1.sm.mkhc Zpz_sc03217.1.g00010.1.am.mk Zpz_sc00461.1.g00080.1.am.mk Zpz_sc01903.1.g00070.1.am.mk Zpz_sc01721.1.g00140.1.sm.mkhc Zpz_sc00031.1.g01170.1.am.mk Zpz_sc00514.1.g00130.1.sm.mk Zpz_sc02240.1.g00010.1.sm.mk Zpz_sc00016.1.g00440.1.sm.mkhc Zpz_sc00438.1.g00400.1.sm.mkhc Zpz_sc00783.1.g00200.1.sm.mk
Zpz_sc00032.1.g00090.1.sm.mk Zpz_sc00789.1.g00010.1.am.mk Zpz_sc00524.1.g00190.1.sm.mkhc Zpz_sc00168.1.g00430.1.sm.mk Zpz_sc00027.1.g00860.1.am.mk Zpz_sc04633.1.g00050.1.sm.mk Zpz_sc00686.1.g00120.1.sm.mkhc Zpz_sc00145.1.g00050.1.am.mk Zpz_sc02837.1.g00090.1.sm.mk Zpz_sc01605.1.g00010.1.am.mk Zpz_sc01122.1.g00060.1.sm.mkhc Zpz_sc00069.1.g00650.1.am.mk Zpz_sc00321.1.g00010.1.sm.mkhc Zpz_sc00105.1.g00320.1.am.mk Zpz_sc01068.1.g00130.1.am.mk Zpz_sc00915.1.g00140.1.am.mk Zpz_sc00855.1.g00100.1.sm.mk Zpz_sc01890.1.g00040.1.sm.mkhc Zpz_sc00017.1.g01530.1.sm.mkhc Zpz_sc02780.1.g00010.1.sm.mk Zpz_sc00050.1.g00560.1.am.mk Zpz_sc00614.1.g00250.1.am.mk Zpz_sc00268.1.g00270.1.sm.mkhc Zpz_sc02694.1.g00090.1.am.mk Zpz_sc03839.1.g00030.1.am.mk
